CDP-diacylglycerol biosynthesis in Sphingopyxis witflariensis

Class: Phospholipid metabolism. Proteins placed by automatic annotation (unreviewed entries).

Sub-pathway: CDP-diacylglycerol from sn-glycerol 3-phosphate
Step 1 of 3: glycerol-3-phosphate 1-O-acyltransferase (EC 2.3.1.15). Genes: CDQ91_14270 (A0A2D0AN95)
  sn-glycerol 3-phosphate + an acyl-CoA = a 1-acyl-sn-glycero-3-phosphate + CoA [RHEA:15325]
Step 2 of 3: 1-acylglycerol-3-phosphate O-acyltransferase (EC 2.3.1.51). Genes: CDQ91_14275 (A0A2D0AN96)
  a 1-acyl-sn-glycero-3-phosphate + an acyl-CoA = a 1,2-diacyl-sn-glycero-3-phosphate + CoA [RHEA:19709]
Step 3 of 3: phosphatidate cytidylyltransferase (EC 2.7.7.41). Genes: CDQ91_13465 (A0A246JQQ5)
  a 1,2-diacyl-sn-glycero-3-phosphate + CTP + H(+) = a CDP-1,2-diacyl-sn-glycerol + diphosphate [RHEA:16229]
